CTP biosynthesis via de novo pathway in Ancylomarina euxina

Class: Pyrimidine metabolism. Proteins placed by automatic annotation (unreviewed entries).

Sub-pathway: UDP from UMP (UMPK route)
Step 1 of 1: UMP kinase (EC 2.7.4.22). Genes: pyrH (DWB61_00805, A0A425Y812)
  UMP + ATP = UDP + ADP [RHEA:24400]

Sub-pathway: CTP from UDP
Step 2 of 2: CTP synthase (glutamine hydrolyzing) (EC 6.3.4.2). Genes: pyrG (DWB61_03805, A0A425Y6W7)
  UTP + L-glutamine + ATP + H2O = CTP + L-glutamate + ADP + phosphate + 2 H(+) [RHEA:26426]
  L-glutamine + H2O = L-glutamate + NH4(+) [RHEA:15889]
  UTP + NH4(+) + ATP = CTP + ADP + phosphate + 2 H(+) [RHEA:16597]
